Gut microbiome atlas model msp_1137: Phenylalanine metabolism
Organism: unclassified Blautia (metagenomic species pangenome msp_1137)
6 reactions.
The model file names no subsystems; reactions are grouped by the subsystem or pathway that their identifiers have in BiGG, VMH, KEGG or MetaCyc, so a group may be only a fragment of its pathway.

reaction | equation | compartment | EC | gene rule | PMID
rxn00171: acetaldehyde:NAD+ oxidoreductase (CoA-acetylating) | NAD + CoA + Acetaldehyde -> NADH + Acetyl-CoA + H+ | cytosol | 1.2.1.10 | - | -
rxn00493: L-Phenylalanine:2-oxoglutarate aminotransferase | 2-Oxoglutarate + L-Phenylalanine <-> L-Glutamate + Phenylpyruvate | cytosol | 2.6.1.1, 2.6.1.1, 2.6.1.9, 2.6.1.5, 2.6.1.57, 2.6.1.58, 2.6.1.9 | - | -
rxn00540: 4-hydroxy-2-oxopentanoate pyruvate-lyase | Pyruvate + Acetaldehyde <-> 4-Hydroxy-2-oxovalerate | cytosol | 4.1.3.39 | - | -
rxn01426: S-Adenosyl-L-methionine:caffeoyl-CoA 3-O-methyltransferase | S-Adenosyl-L-methionine + Caffeoyl-CoA -> S-Adenosyl-homocysteine + H+ + Feruloyl-CoA | cytosol | 2.1.1.104 | - | -
rxn01610: Phenylpropanoate:NAD+ delta2-oxidoreductase | NADH + H+ + (E)-Cinnamate -> NAD + Phenylpropanoate | cytosol | 1.3.1.31 | - | -
rxn01842: Phenylacetate:CoA ligase | ATP + CoA + PACT -> PPi + AMP + Phenylacetyl-CoA | cytosol | 6.2.1.30 | - | -